Organism: Sedimentisphaera cyanobacteriorum. Proteins placed by automatic annotation (unreviewed entries).

Other members. Genes: lspA (L21SP3_00108, A0A1Q2HLN6)

Pathway: lipoprotein biosynthesis (signal peptide cleavage) (protein modification) in Sedimentisphaera cyanobacteriorum.
